Selenocompound metabolism - Mycoplasmopsis verecunda
KEGG pathway mver00450
Organism: Mycoplasmopsis verecunda (Prokaryotes > Bacteria > Mycoplasmatota > Mycoplasmopsis)
The steps and any description are KEGG's general ones. This genome's genes are matched to them by orthology.
Class: Metabolism > Metabolism of other amino acids

Reactions:
L-Selenocysteine => L-Alanine + Hydrogen selenide. L-Selenocysteine + Reduced acceptor <=> Hydrogen selenide + L-Alanine + Acceptor (R03599, EC 4.4.1.16). Catalysed by cysteine desulfurase / selenocysteine lyase: SAM46_01810.
L-Selenomethionine => Selenomethionyl-tRNA(Met). ATP + L-Selenomethionine + tRNA(Met) <=> AMP + Diphosphate + Selenomethionyl-tRNA(Met) (R04773, EC 6.1.1.10). Catalysed by methionyl-tRNA synthetase: metG (SAM46_01185).
Selenite => Hydrogen selenide. Hydrogen selenide + 3 NADP+ + 3 H2O <=> Selenite + 3 NADPH + 5 H+ (R03596, EC 1.8.1.9). Catalysed by thioredoxin reductase (NADPH): SAM46_00740.
Methylselenic acid => Methaneselenol. 2 NADPH + 2 H+ + Methylselenic acid <=> 2 NADP+ + 2 H2O + Methaneselenol (R09372, EC 1.8.1.9). Catalysed by thioredoxin reductase (NADPH): SAM46_00740.
